Organism: Mus musculus (translated from human by orthology)

Regulation collected from pathway and interaction resources:
1. Phosphorylation at Ser454 by Atr [PhosphoSite]; Atm [PhosphoSite]

Target: Gps1
Identifier: Q99LD4
Protein name: COP9 signalosome complex subunit 1